Protoporphyrin-IX biosynthesis in Nitrosopumilus adriaticus

Class: Porphyrin-containing compound metabolism. Proteins placed by automatic annotation (unreviewed entries).

Sub-pathway: 5-aminolevulinate from L-glutamyl-tRNA(Glu)
Step 1 of 2: glutamyl-tRNA reductase (EC 1.2.1.70). Genes: hemA (NADRNF5_1676, A0A0D5C3T3), hemA (NADRNF5_1985, A0A0D5C4B7)
  (S)-4-amino-5-oxopentanoate + tRNA(Glu) + NADP(+) = L-glutamyl-tRNA(Glu) + NADPH + H(+) [RHEA:12344]
Step 2 of 2: glutamate-1-semialdehyde 2,1-aminomutase (EC 5.4.3.8). Genes: hemL (NADRNF5_1698, A0A0D5C3V5)
  (S)-4-amino-5-oxopentanoate = 5-aminolevulinate [RHEA:14265]

Sub-pathway: coproporphyrinogen-III from 5-aminolevulinate
Step 1 of 4: porphobilinogen synthase (EC 4.2.1.24). Genes: hemB (NADRNF5_1677, A0A0D5C4Q3)
  2 5-aminolevulinate = porphobilinogen + 2 H2O + H(+) [RHEA:24064]
